A KEGG organism pathway
Organism: Candidatus Nitrosopumilus koreensis (Prokaryotes > Archaea > Nitrososphaerota > Nitrosopumilus)
Genes are placed on KEGG's reference pathway by orthology. The organism may not use every step.

## Reaction sequence 1
1. Pyruvate => (S)-2-Acetolactate. (S)-2-Acetolactate + CO2 <=> 2 Pyruvate (R00226, EC 2.2.1.6). Catalysed by acetolactate synthase I/II/III large subunit: NKOR_05870, NKOR_06440; acetolactate synthase I/III small subunit: NKOR_06435.
2. (S)-2-Acetolactate <=> 3-Hydroxy-3-methyl-2-oxobutanoic acid (R05071, EC 1.1.1.86). Catalysed by ketol-acid reductoisomerase: NKOR_05430.
3. 3-Hydroxy-3-methyl-2-oxobutanoic acid <=> (R)-2,3-Dihydroxy-3-methylbutanoate. (R)-2,3-Dihydroxy-3-methylbutanoate + NADP+ <=> 3-Hydroxy-3-methyl-2-oxobutanoic acid + NADPH + H+ (R04440, EC 1.1.1.86). Catalysed by ketol-acid reductoisomerase: NKOR_05430.
  Alternative to steps 2-3: (S)-2-Acetolactate => (R)-2,3-Dihydroxy-3-methylbutanoate. (R)-2,3-Dihydroxy-3-methylbutanoate + NADP+ <=> (S)-2-Acetolactate + NADPH + H+ (R04439, EC 1.1.1.86). Catalysed by ketol-acid reductoisomerase: NKOR_05430.
4. (R)-2,3-Dihydroxy-3-methylbutanoate => 3-Methyl-2-oxobutanoic acid. (R)-2,3-Dihydroxy-3-methylbutanoate <=> 3-Methyl-2-oxobutanoic acid + H2O (R04441, EC 4.2.1.9). Catalysed by dihydroxy-acid dehydratase: NKOR_04995.
5. 3-Methyl-2-oxobutanoic acid => L-Valine. L-Valine + 2-Oxoglutarate <=> 3-Methyl-2-oxobutanoic acid + L-Glutamate (R01214, EC 2.6.1.42). Catalysed by branched-chain amino acid aminotransferase: NKOR_00760.
6. New starting compound: 2-Oxobutanoate => (S)-2-Aceto-2-hydroxybutanoate. Pyruvate + 2-Oxobutanoate <=> (S)-2-Aceto-2-hydroxybutanoate + CO2 (R08648, EC 2.2.1.6). Catalysed by acetolactate synthase I/II/III large subunit: NKOR_05870, NKOR_06440; acetolactate synthase I/III small subunit: NKOR_06435.
7. (S)-2-Aceto-2-hydroxybutanoate <=> (R)-3-Hydroxy-3-methyl-2-oxopentanoate (R05069, EC 1.1.1.86). Catalysed by ketol-acid reductoisomerase: NKOR_05430.
8. (R)-3-Hydroxy-3-methyl-2-oxopentanoate <=> (R)-2,3-Dihydroxy-3-methylpentanoate. (R)-2,3-Dihydroxy-3-methylpentanoate + NADP+ <=> (R)-3-Hydroxy-3-methyl-2-oxopentanoate + NADPH + H+ (R05068, EC 1.1.1.86). Catalysed by ketol-acid reductoisomerase: NKOR_05430.
9. (R)-2,3-Dihydroxy-3-methylpentanoate => (S)-3-Methyl-2-oxopentanoic acid. (R)-2,3-Dihydroxy-3-methylpentanoate <=> (S)-3-Methyl-2-oxopentanoic acid + H2O (R05070, EC 4.2.1.9). Catalysed by dihydroxy-acid dehydratase: NKOR_04995.
10. (S)-3-Methyl-2-oxopentanoic acid => L-Isoleucine. L-Isoleucine + 2-Oxoglutarate <=> (S)-3-Methyl-2-oxopentanoic acid + L-Glutamate (R02199, EC 2.6.1.42). Catalysed by branched-chain amino acid aminotransferase: NKOR_00760.

## Reaction sequence 2
1. 3-Methyl-2-oxobutanoic acid + Acetyl-CoA => alpha-Isopropylmalate. alpha-Isopropylmalate + CoA <=> Acetyl-CoA + 3-Methyl-2-oxobutanoic acid + H2O (R01213, EC 2.3.3.13). Catalysed by 2-isopropylmalate synthase: NKOR_06430.
2. alpha-Isopropylmalate <=> (2R,3S)-3-Isopropylmalate. alpha-Isopropylmalate <=> 2-Isopropylmaleate + H2O (R03968, EC 4.2.1.33). Catalysed by 3-isopropylmalate/(R)-2-methylmalate dehydratase large subunit: NKOR_02090, NKOR_02100; 3-isopropylmalate/(R)-2-methylmalate dehydratase small subunit: NKOR_02095, NKOR_02105. Then: (2R,3S)-3-Isopropylmalate <=> 2-Isopropylmaleate + H2O (R04001, EC 4.2.1.33). Catalysed by 3-isopropylmalate/(R)-2-methylmalate dehydratase large subunit: NKOR_02090, NKOR_02100; 3-isopropylmalate/(R)-2-methylmalate dehydratase small subunit: NKOR_02095, NKOR_02105.
3. (2R,3S)-3-Isopropylmalate => 4-Methyl-2-oxopentanoate. (2R,3S)-3-Isopropylmalate + NAD+ <=> (2S)-2-Isopropyl-3-oxosuccinate + NADH + H+ (R04426, EC 1.1.1.85). Catalysed by 3-isopropylmalate dehydrogenase: NKOR_06420. Then: 4-Methyl-2-oxopentanoate + CO2 <=> (2S)-2-Isopropyl-3-oxosuccinate (R01652). Non-enzymatic.

## Reaction sequence 3 (genes listed for only part of it)
1. Pyruvate => (R)-2-Methylmalate. Reaction R07399. No gene is listed for this step.
2. (R)-2-Methylmalate => 2-Methylmaleate. (R)-2-Methylmalate <=> 2-Methylmaleate + H2O (R03896, EC 4.2.1.35). Catalysed by 3-isopropylmalate/(R)-2-methylmalate dehydratase large subunit: NKOR_02090, NKOR_02100; 3-isopropylmalate/(R)-2-methylmalate dehydratase small subunit: NKOR_02095, NKOR_02105.
3. 2-Methylmaleate => D-erythro-3-Methylmalate. 2-Methylmaleate + H2O <=> D-erythro-3-Methylmalate (R03898, EC 4.2.1.35). Catalysed by 3-isopropylmalate/(R)-2-methylmalate dehydratase large subunit: NKOR_02090, NKOR_02100; 3-isopropylmalate/(R)-2-methylmalate dehydratase small subunit: NKOR_02095, NKOR_02105.
4. D-erythro-3-Methylmalate => 2-Oxobutanoate. 2-Oxobutanoate + CO2 + NADH + H+ <=> D-erythro-3-Methylmalate + NAD+ (R00994, EC 1.1.1.85). Catalysed by 3-isopropylmalate dehydrogenase: NKOR_06420.

## Further reactions
  L-Threonine => 2-Oxobutanoate. L-Threonine <=> 2-Oxobutanoate + Ammonia (R00996, EC 4.3.1.19). Catalysed by threonine dehydratase: NKOR_04695.
  L-Leucine <=> 4-Methyl-2-oxopentanoate. L-Leucine + 2-Oxoglutarate <=> 4-Methyl-2-oxopentanoate + L-Glutamate (R01090, EC 2.6.1.42). Catalysed by branched-chain amino acid aminotransferase: NKOR_00760.

## Other genes on the map
  NKOR_00680: alanine aminotransferase [K28204; EC 2.6.1.-]

This pathway is Valine, leucine and isoleucine biosynthesis - Candidatus Nitrosopumilus koreensis.
KEGG pathway nkr00290
Class: Metabolism > Amino acid metabolism

## Modules complete in this genome
  Valine/isoleucine biosynthesis, pyruvate => valine / 2-oxobutanoate => isoleucine (M00019)
  Isoleucine biosynthesis, threonine => 2-oxobutanoate => isoleucine (M00570)
  Leucine biosynthesis, 2-oxoisovalerate => 2-oxoisocaproate (M00432)
